Coenzyme F0 biosynthesis in Actinokineospora cianjurensis

Class: Cofactor biosynthesis. Proteins placed by automatic annotation (unreviewed entries).

Member: 5-amino-6-(D-ribitylamino)uracil--L-tyrosine 4-hydroxyphenyl transferase (EC 2.5.1.147); 7,8-didemethyl-8-hydroxy-5-deazariboflavin synthase (EC 4.3.1.32). Genes: CLV68_3664 (A0A421B4H3)
  5-amino-6-(D-ribitylamino)uracil + L-tyrosine + S-adenosyl-L-methionine = 5-amino-5-(4-hydroxybenzyl)-6-(D-ribitylimino)-5,6-dihydrouracil + 2-iminoacetate + 5'-deoxyadenosine + L-methionine + H(+) [RHEA:55200]
  5-amino-5-(4-hydroxybenzyl)-6-(D-ribitylimino)-5,6-dihydrouracil + S-adenosyl-L-methionine = 7,8-didemethyl-8-hydroxy-5-deazariboflavin + 5'-deoxyadenosine + L-methionine + NH4(+) + H(+) [RHEA:55204]
